Organism: Saccharomonospora piscinae. Proteins placed by automatic annotation (unreviewed entries).

Sub-pathway: AMP from IMP
Step 1 of 2: adenylosuccinate synthase (EC 6.3.4.4). Genes: purA (B1813_13445, A0A1V9A072)
  IMP + L-aspartate + GTP = N(6)-(1,2-dicarboxyethyl)-AMP + GDP + phosphate + 2 H(+) [RHEA:15753]
Step 2 of 2: adenylosuccinate lyase (EC 4.3.2.2). Genes: B1813_13370 (A0A1V9A0H2)
  N(6)-(1,2-dicarboxyethyl)-AMP = fumarate + AMP [RHEA:16853]
  (2S)-2-[5-amino-1-(5-phospho-beta-D-ribosyl)imidazole-4-carboxamido]succinate = 5-amino-1-(5-phospho-beta-D-ribosyl)imidazole-4-carboxamide + fumarate [RHEA:23920]

Pathway: AMP biosynthesis via de novo pathway (purine metabolism) in Saccharomonospora piscinae.
